Organism: Cardamine hirsuta
Source: MapMan bin assignment (PLAZA 5.0)

Genes assigned to this bin (1):
- CARHR282070

MapMan bin: Photosynthesis > photophosphorylation > ATP synthase complex > peripheral CF1 subcomplex > subunit beta
Identifier: 1.1.9.2.2
Parent bin: Photosynthesis > photophosphorylation > ATP synthase complex > peripheral CF1 subcomplex
